Organism: Rattus norvegicus (translated from human by orthology)

Regulation collected from pathway and interaction resources:
- Chuk activates [this gene product] [BioGRID, HPRD, HPRD-phos, REACH, SIGNOR, Sparser, iPTMnet; PMID 17540171, 30982983, 18775672, 22991685, 23202365, 26157031, 27559144, 28330929, 30849179, 33557398]
- Mapkapk2 activates [this gene product] [HPRD, PhosphoSite, REACH, SIGNOR, Sparser, iPTMnet, phosphoELM; PMID 23202365, 24705157, 27559144]
- Csnk2a1 (Casein kinase II subunit alpha) activates [this gene product] [HPRD, PhosphoSite, SIGNOR, iPTMnet, phosphoELM; PMID 24174529, 19217413]
- A0A0G2K9I8 acts on [this gene product] [InnateDB, dbPTM; PMID 19136629]
- A6JBJ1 inhibits [this gene product] [SIGNOR; PMID 24911587]
- Axin1 inhibits [this gene product] [HPRD, Wang; PMID 12223491]
- Gsk3b inhibits [this gene product] [PhosphoSite, REACH, SIGNOR, iPTMnet; PMID 26157031]
- Hectd2 inhibits [this gene product] [SIGNOR; PMID 26157031]
- Prkaa1 (5'-AMP-activated protein kinase catalytic subunit alpha-1) activates [this gene product] [PhosphoSite, SIGNOR, iPTMnet; PMID 27256105]
- Prmt1 acts on [this gene product] [InnateDB, dbPTM; PMID 19136629]
- Ptk2 acts on [this gene product] [HPRD, PhosphoPoint; PMID 14500712]
- Signalling regulators without a cited paper, each inhibits [this gene product]: A0A8I6AM23, Il6, Il6st, Lmo4, Max, Myc [Wang]
- A0A0G2JSI8 induces transcription of [this gene product] [ExTRI, HTRIdb; PMID 10628744, 18656483, 20610535]
- Binding partners, no direction known: A0A0G2JSI8 [CancerCellMap, Cui2007, HPRD, Lit-BM-17, NetPath, SPIKE, Wang; PMID 10628744, 11877418, 12177000, 11117529, 25552417]; A0A0G2KAR4 [HINT, Lit-BM-17; PMID 11716541, 25447205]; [this gene product] [HINT, HPRD; PMID 14611647, 15561718]; A6IK16 [HINT, IntAct; PMID 34951052, 23275563, 32814053]; A6JI25 [HPRD, Lit-BM-17; PMID 15572677]; Cebpe [HPRD, InnateDB, Lit-BM-17; PMID 15588942]; Creb1 [SPIKE; PMID 20936779]; Dnmt3a [HINT, HPRD, Lit-BM-17; PMID 14752048, 22162396, 20966256]; Esr2 [DIP, HPRD; PMID 11117529]; F1LN30 [HINT, Lit-BM-17; PMID 16524884, 18806873, 19217413, 19394292, 22578841]; Glul [SPIKE; PMID 20936779]; Mbd1 [BioGRID, HPRD, InnateDB, Lit-BM-17, SPIKE; PMID 19074829, 17066076]; Pgr [DIP, HPRD; PMID 11117529, 17053081]; Ptpn1 [HPRD, SPIKE; PMID 17159996]; Satb1 [HINT, Lit-BM-17; PMID 18408014, 20351170]; Skil [HPRD, SPIKE; PMID 15231748]; Smad1 [HPRD, SPIKE; PMID 15231748]; Smad7 [HPRD, SPIKE; PMID 15231748]; Snip1 [HINT, HPRD, SPIKE; PMID 27703003, 15231748]; Sp3 [HPRD, Lit-BM-17; PMID 12356736]; Srebf2 [SPIKE; PMID 20936779]; Sumo2 [HINT, Lit-BM-17; PMID 16524884, 18806873, 19217413, 19394292, 22578841]; Ube2i [BioGRID, HINT, HPRD, InnateDB, Lit-BM-17, SPIKE; PMID 19965618, 25050850, 888800000639, 11583632, 11867732, 12177000, 12356736, 14609633, 15561718, 16148010, 19692572, 22661230, 25557546, 30217970, 30297842, 34187905, 12764129, 20936779, 16713569]; Zfp523 [HPRD, Lit-BM-17; PMID 15280358]

Target: A0A8I6AJT7
Identifier: A0A8I6AJT7